Urate degradation in Tupaia belangeri chinensis

Class: Purine metabolism. Proteins placed by automatic annotation (unreviewed entries).

Sub-pathway: (S)-allantoin from urate
Step 1 of 3: factor independent urate hydroxylase (EC 1.7.3.3). Genes: TREES_T100013164 (L9KW26)
  urate + O2 + H2O = 5-hydroxyisourate + H2O2 [RHEA:21368]
